Organism: Mus musculus (translated from human by orthology)
Evidence: text mining, prediction, high-throughput screens or automatic expansion of pathway diagrams; not curated as such by hand

Text-mined or predicted regulation:
Transcription factors without a cited paper, each regulates transcription of [this gene product]: Ctcf, Egr1, Ets1, Fos, Gata2, Sox2, Stat1, Tfap2c [PAZAR, DoRothEA confidence D]; Elk1 [ReMap, DoRothEA confidence D]

Target: Extl2
Identifier: Q9ES89
Protein name: Exostosin-like 2